Pathway: Fatty acid elongation - Ustilaginoidea virens
KEGG pathway uvi00062
Organism: Ustilaginoidea virens (Eukaryotes > Fungi > Ascomycetes > Sordariomycetes)
The steps and any description are KEGG's general ones. This genome's genes are matched to them by orthology.
Only part of this genome's gene assignments is listed here.
Class: Metabolism > Lipid metabolism

Reactions
  (3S)-3-Hydroxyacyl-CoA <=> trans-2,3-Dehydroacyl-CoA. (3S)-3-Hydroxyacyl-CoA <=> trans-2,3-Dehydroacyl-CoA + H2O (R02685, EC 4.2.1.17). Catalysed by enoyl-CoA hydratase: UV8b_02862 (66063640).
  trans-2,3-Dehydroacyl-CoA => Acyl-CoA. Acyl-CoA + NADP+ <=> trans-2,3-Dehydroacyl-CoA + NADPH + H+ (R07162, EC 1.3.1.38). Catalysed by mitochondrial enoyl-[acyl-carrier protein] reductase / trans-2-enoyl-CoA reductase: UV8b_04294 (66065072).
  (S)-Hydroxyhexanoyl-CoA <=> trans-Hex-2-enoyl-CoA. (S)-Hydroxyhexanoyl-CoA <=> trans-Hex-2-enoyl-CoA + H2O (R04749, EC 4.2.1.17). Catalysed by enoyl-CoA hydratase: UV8b_02862.
  trans-Hex-2-enoyl-CoA => Hexanoyl-CoA. trans-Hex-2-enoyl-CoA + NADPH + H+ <=> Hexanoyl-CoA + NADP+ (R06985, EC 1.3.1.38). Catalysed by mitochondrial enoyl-[acyl-carrier protein] reductase / trans-2-enoyl-CoA reductase: UV8b_04294.
  (S)-3-Hydroxyoctanoyl-CoA <=> trans-Oct-2-enoyl-CoA. (S)-3-Hydroxyoctanoyl-CoA <=> trans-Oct-2-enoyl-CoA + H2O (R04746, EC 4.2.1.17). Catalysed by enoyl-CoA hydratase: UV8b_02862.
  trans-Oct-2-enoyl-CoA => Octanoyl-CoA. Octanoyl-CoA + NADP+ <=> trans-Oct-2-enoyl-CoA + NADPH + H+ (R03776, EC 1.3.1.38). Catalysed by mitochondrial enoyl-[acyl-carrier protein] reductase / trans-2-enoyl-CoA reductase: UV8b_04294.
  (S)-Hydroxydecanoyl-CoA <=> trans-Dec-2-enoyl-CoA. (S)-Hydroxydecanoyl-CoA <=> trans-Dec-2-enoyl-CoA + H2O (R04744, EC 4.2.1.17). Catalysed by enoyl-CoA hydratase: UV8b_02862.
  trans-Dec-2-enoyl-CoA => Decanoyl-CoA. Decanoyl-CoA + NADP+ <=> trans-Dec-2-enoyl-CoA + NADPH + H+ (R04753, EC 1.3.1.38). Catalysed by mitochondrial enoyl-[acyl-carrier protein] reductase / trans-2-enoyl-CoA reductase: UV8b_04294.
  (S)-3-Hydroxydodecanoyl-CoA <=> 2-trans-Dodecenoyl-CoA. (S)-3-Hydroxydodecanoyl-CoA <=> 2-trans-Dodecenoyl-CoA + H2O (R04170, EC 4.2.1.17). Catalysed by enoyl-CoA hydratase: UV8b_02862.
  2-trans-Dodecenoyl-CoA => Lauroyl-CoA. Lauroyl-CoA + NADP+ <=> 2-trans-Dodecenoyl-CoA + NADPH + H+ (R03856, EC 1.3.1.38). Catalysed by mitochondrial enoyl-[acyl-carrier protein] reductase / trans-2-enoyl-CoA reductase: UV8b_04294.
  (S)-3-Hydroxytetradecanoyl-CoA <=> trans-Tetradec-2-enoyl-CoA. (S)-3-Hydroxytetradecanoyl-CoA <=> trans-Tetradec-2-enoyl-CoA + H2O (R04740, EC 4.2.1.17). Catalysed by enoyl-CoA hydratase: UV8b_02862.
  trans-Tetradec-2-enoyl-CoA => Tetradecanoyl-CoA. Tetradecanoyl-CoA + NADP+ <=> trans-Tetradec-2-enoyl-CoA + NADPH + H+ (R03989, EC 1.3.1.38). Catalysed by mitochondrial enoyl-[acyl-carrier protein] reductase / trans-2-enoyl-CoA reductase: UV8b_04294.
  (S)-3-Hydroxyhexadecanoyl-CoA <=> trans-Hexadec-2-enoyl-CoA. (S)-3-Hydroxyhexadecanoyl-CoA <=> trans-Hexadec-2-enoyl-CoA + H2O (R04738, EC 4.2.1.17). Catalysed by enoyl-CoA hydratase: UV8b_02862.
  trans-Hexadec-2-enoyl-CoA => Palmitoyl-CoA. Palmitoyl-CoA + NADP+ <=> trans-Hexadec-2-enoyl-CoA + NADPH + H+ (R01278, EC 1.3.1.38). Catalysed by mitochondrial enoyl-[acyl-carrier protein] reductase / trans-2-enoyl-CoA reductase: UV8b_04294.
  Palmitoyl-CoA => Hexadecanoic acid. Palmitoyl-CoA + H2O <=> CoA + Hexadecanoic acid (R01274, EC 3.1.2.22). Catalysed by palmitoyl-protein thioesterase: UV8b_01053 (66061831).
  Malonyl-CoA + Very-long-chain acyl-CoA => Very-long-chain 3-oxoacyl-CoA. Very-long-chain acyl-CoA + Malonyl-CoA <=> Very-long-chain 3-oxoacyl-CoA + CO2 + CoA (R10825, EC 2.3.1.199). Catalysed by fatty acid elongase 3: UV8b_02740 (66063518).
  Very-long-chain 3-oxoacyl-CoA => Very-long-chain (3R)-3-hydroxyacyl-CoA. Very-long-chain (3R)-3-hydroxyacyl-CoA + NADP+ <=> Very-long-chain 3-oxoacyl-CoA + NADPH + H+ (R10826, EC 1.1.1.330). Catalysed by 17beta-estradiol 17-dehydrogenase / very-long-chain 3-oxoacyl-CoA reductase: UV8b_05007 (66065785).
  Very-long-chain (3R)-3-hydroxyacyl-CoA => Very-long-chain trans-2,3-dehydroacyl-CoA. Very-long-chain (3R)-3-hydroxyacyl-CoA <=> Very-long-chain trans-2,3-dehydroacyl-CoA + H2O (R10827, EC 4.2.1.134). Catalysed by very-long-chain (3R)-3-hydroxyacyl-CoA dehydratase: UV8b_02825 (66063603).
  Very-long-chain trans-2,3-dehydroacyl-CoA => Long-chain acyl-CoA. Very-long-chain acyl-CoA + NADP+ <=> Very-long-chain trans-2,3-dehydroacyl-CoA + NADPH + H+ (R10828, EC 1.3.1.93). Catalysed by very-long-chain enoyl-CoA reductase: UV8b_00632 (66061410).

Modules complete in this genome
  Fatty acid elongation in endoplasmic reticulum (M00415)
